Pathway: Biosynthesis of unsaturated fatty acids - Fibrella sp. ES10-3-2-2
KEGG pathway fib01040
Organism: Fibrella sp. ES10-3-2-2 (Prokaryotes > Bacteria > Bacteroidota > Fibrella)
Projected from a reference pathway through KEGG orthologs, so not all of it need apply to this organism.
Class: Metabolism > Lipid metabolism

Reactions
- Palmitoyl-CoA => Hexadecanoic acid. Palmitoyl-CoA + H2O <=> CoA + Hexadecanoic acid (R01274, EC 3.1.2.2, 3.1.2.-). Catalysed by acyl-CoA thioesterase I: A6C57_02370.
- Octadecanoyl-[acyl-carrier protein] => Oleoyl-[acyl-carrier protein]. Octadecanoyl-[acyl-carrier protein] + 2 Reduced ferredoxin + Oxygen + 2 H+ <=> Oleoyl-[acyl-carrier protein] + 2 Oxidized ferredoxin + 2 H2O (R03370, EC 1.14.19.2). Catalysed by acyl-[acyl-carrier protein] desaturase: A6C57_14320.
- Stearoyl-CoA => Oleoyl-CoA. Stearoyl-CoA + 2 Ferrocytochrome b5 + Oxygen + 2 H+ <=> Oleoyl-CoA + 2 Ferricytochrome b5 + 2 H2O (R02222, EC 1.14.19.1). Catalysed by stearoyl-CoA desaturase (Delta-9 desaturase): A6C57_05205, A6C57_20105.
- Palmitoyl-CoA => Palmitoleoyl-CoA. Palmitoyl-CoA + 2 Ferrocytochrome b5 + Oxygen + 2 H+ <=> Palmitoleoyl-CoA + 2 Ferricytochrome b5 + 2 H2O (R12173, EC 1.14.19.1). Catalysed by stearoyl-CoA desaturase (Delta-9 desaturase): A6C57_05205, A6C57_20105.
